Organism: Pandoraea aquatica. Proteins placed by automatic annotation (unreviewed entries).

Sub-pathway: UMP from uracil
Step 1 of 1: uracil phosphoribosyltransferase (EC 2.4.2.9). Genes: upp (PAQ31011_02832, A0A5E4VSP5)
  UMP + diphosphate = 5-phospho-alpha-D-ribose 1-diphosphate + uracil [RHEA:13017]

Pathway: UMP biosynthesis via salvage pathway (pyrimidine metabolism) in Pandoraea aquatica.
